Phenylalanine, tyrosine and tryptophan biosynthesis - Massilia litorea
KEGG pathway mlir00400
Organism: Massilia litorea (Prokaryotes > Bacteria > Betaproteobacteria > Massilia)
Genes are placed on KEGG's reference pathway by orthology. The organism may not use every step.
Class: Metabolism > Amino acid metabolism

## Shikimate pathway, phosphoenolpyruvate + erythrose-4P => chorismate (module M00022, complete in this genome)
(1) Phosphoenolpyruvate + D-Erythrose 4-phosphate => 2-Dehydro-3-deoxy-D-arabino-heptonate 7-phosphate. Phosphoenolpyruvate + D-Erythrose 4-phosphate + H2O <=> 2-Dehydro-3-deoxy-D-arabino-heptonate 7-phosphate + Orthophosphate (R01826, EC 2.5.1.54). Catalysed by 3-deoxy-7-phosphoheptulonate synthase: aroG (LPB04_00340), LPB04_09425.
(2) 2-Dehydro-3-deoxy-D-arabino-heptonate 7-phosphate => 3-Dehydroquinate. 2-Dehydro-3-deoxy-D-arabino-heptonate 7-phosphate <=> 3-Dehydroquinate + Orthophosphate (R03083, EC 4.2.3.4). Catalysed by shikimate kinase / 3-dehydroquinate synthase: aroB (LPB04_03670).
(3) 3-Dehydroquinate <=> 3-Dehydroshikimate. 3-Dehydroquinate <=> 3-Dehydroshikimate + H2O (R03084, EC 4.2.1.10). Catalysed by 3-dehydroquinate dehydratase II: aroQ (LPB04_08990), aroQ (LPB04_18600).
(4) 3-Dehydroshikimate <=> Shikimate. Shikimate + NADP+ <=> 3-Dehydroshikimate + NADPH + H+ (R02413, EC 1.1.1.25). Catalysed by shikimate dehydrogenase: aroE (LPB04_09030).
(5) Shikimate => Shikimate 3-phosphate. ATP + Shikimate <=> ADP + Shikimate 3-phosphate (R02412, EC 2.7.1.71). Catalysed by shikimate kinase / 3-dehydroquinate synthase: aroB.
(6) Shikimate 3-phosphate <=> 5-O-(1-Carboxyvinyl)-3-phosphoshikimate. Phosphoenolpyruvate + Shikimate 3-phosphate <=> Orthophosphate + 5-O-(1-Carboxyvinyl)-3-phosphoshikimate (R03460, EC 2.5.1.19). Catalysed by 3-phosphoshikimate 1-carboxyvinyltransferase: aroA (LPB04_22495).
(7) 5-O-(1-Carboxyvinyl)-3-phosphoshikimate => Chorismate. 5-O-(1-Carboxyvinyl)-3-phosphoshikimate <=> Chorismate + Orthophosphate (R01714, EC 4.2.3.5). Catalysed by chorismate synthase: aroC (LPB04_18990).

## Tryptophan biosynthesis, chorismate => tryptophan (module M00023, complete in this genome)
(1) Chorismate => Anthranilate. Chorismate + Ammonia <=> Anthranilate + Pyruvate + H2O (R00985, EC 4.1.3.27). Catalysed by anthranilate synthase component I: LPB04_02615; anthranilate synthase component II: LPB04_02710. Alternatively: Chorismate + L-Glutamine <=> Anthranilate + Pyruvate + L-Glutamate (R00986, EC 4.1.3.27). Catalysed by anthranilate synthase component I: LPB04_02615; anthranilate synthase component II: LPB04_02710.
(2) Anthranilate <=> N-(5-Phospho-D-ribosyl)anthranilate. N-(5-Phospho-D-ribosyl)anthranilate + Diphosphate <=> Anthranilate + 5-Phospho-alpha-D-ribose 1-diphosphate (R01073, EC 2.4.2.18). Catalysed by anthranilate phosphoribosyltransferase: trpD (LPB04_02715).
(3) N-(5-Phospho-D-ribosyl)anthranilate <=> 1-(2-Carboxyphenylamino)-1-deoxy-D-ribulose 5-phosphate (R03509, EC 5.3.1.24). Catalysed by phosphoribosylanthranilate isomerase: LPB04_12240.
(4) 1-(2-Carboxyphenylamino)-1-deoxy-D-ribulose 5-phosphate <=> Indoleglycerol phosphate. 1-(2-Carboxyphenylamino)-1-deoxy-D-ribulose 5-phosphate <=> Indoleglycerol phosphate + CO2 + H2O (R03508, EC 4.1.1.48). Catalysed by indole-3-glycerol phosphate synthase: trpC (LPB04_02725).
(5) Indoleglycerol phosphate <=> L-Tryptophan. L-Serine + Indoleglycerol phosphate <=> L-Tryptophan + D-Glyceraldehyde 3-phosphate + H2O (R02722, EC 4.2.1.20). Catalysed by tryptophan synthase alpha chain: LPB04_12250; tryptophan synthase beta chain: trpB (LPB04_12245).

## Phenylalanine biosynthesis, chorismate => phenylpyruvate => phenylalanine (module M00024, complete in this genome)
(1) Chorismate <=> Prephenate (R01715, EC 5.4.99.5). Catalysed by chorismate mutase / prephenate dehydratase: pheA (LPB04_22510).
(2) Prephenate => Phenylpyruvate. Prephenate <=> Phenylpyruvate + H2O + CO2 (R01373, EC 4.2.1.51). Catalysed by chorismate mutase / prephenate dehydratase: pheA.
(3) Phenylpyruvate <=> L-Phenylalanine. L-Phenylalanine + 2-Oxoglutarate <=> Phenylpyruvate + L-Glutamate (R00694, EC 2.6.1.1, 2.6.1.57, 2.6.1.9). Catalysed by aspartate aminotransferase: LPB04_14970; histidinol-phosphate aminotransferase: LPB04_05290, LPB04_22505; aromatic-amino-acid transaminase: LPB04_12830.

## Tyrosine biosynthesis, chorismate => HPP => tyrosine (module M00025, complete in this genome)
(1) Chorismate <=> Prephenate. Reaction R01715 (pheA), as in step 1 of module M00024.
(2) Prephenate <=> 3-(4-Hydroxyphenyl)pyruvate. Prephenate + NAD+ <=> 3-(4-Hydroxyphenyl)pyruvate + CO2 + NADH + H+ (R01728, EC 1.3.1.12). Catalysed by prephenate dehydrogenase: LPB04_22500.
(3) 3-(4-Hydroxyphenyl)pyruvate <=> L-Tyrosine. L-Tyrosine + 2-Oxoglutarate <=> 3-(4-Hydroxyphenyl)pyruvate + L-Glutamate (R00734, EC 2.6.1.1, 2.6.1.57, 2.6.1.9). Catalysed by aspartate aminotransferase: LPB04_14970; histidinol-phosphate aminotransferase: LPB04_05290, LPB04_22505; aromatic-amino-acid transaminase: LPB04_12830.

## Further reactions
Prephenate => L-Arogenate. Oxaloacetate + L-Arogenate <=> L-Aspartate + Prephenate (R01731, EC 2.6.1.57). Catalysed by aromatic-amino-acid transaminase: LPB04_12830.
L-Arogenate => L-Phenylalanine. L-Arogenate <=> L-Phenylalanine + H2O + CO2 (R00691, EC 4.2.1.51). Catalysed by chorismate mutase / prephenate dehydratase: pheA.
3-Dehydroshikimate => 3,4-Dihydroxybenzoate. 3-Dehydroshikimate <=> 3,4-Dihydroxybenzoate + H2O (R01627, EC 4.2.1.118). Catalysed by 3-dehydroshikimate dehydratase: LPB04_18590.
Shikimate <=> 3-Dehydroshikimate. Shikimate + NAD+ <=> 3-Dehydroshikimate + NADH + H+ (R06847, EC 1.1.1.24). Catalysed by quinate/shikimate dehydrogenase (NAD+): LPB04_18595.
Indoleglycerol phosphate <=> Indole. Indoleglycerol phosphate <=> Indole + D-Glyceraldehyde 3-phosphate (R02340, EC 4.2.1.20). Catalysed by tryptophan synthase alpha chain: LPB04_12250; tryptophan synthase beta chain: trpB.
Indole => L-Tryptophan. L-Serine + Indole <=> L-Tryptophan + H2O (R00674, EC 4.2.1.20). Catalysed by tryptophan synthase alpha chain: LPB04_12250; tryptophan synthase beta chain: trpB.
Quinate <=> 3-Dehydroquinate. Quinate + NAD+ <=> 3-Dehydroquinate + NADH + H+ (R01872, EC 1.1.1.24). Catalysed by quinate/shikimate dehydrogenase (NAD+): LPB04_18595.

## Modules complete in this genome
Shikimate pathway, phosphoenolpyruvate + erythrose-4P => chorismate (M00022)
Tryptophan biosynthesis, chorismate => tryptophan (M00023)
Phenylalanine biosynthesis, chorismate => phenylpyruvate => phenylalanine (M00024)
Tyrosine biosynthesis, chorismate => HPP => tyrosine (M00025)
